# Fructose and mannose metabolism - Ornithinimicrobium pratense
KEGG pathway serw00051
Organism: Ornithinimicrobium pratense (Prokaryotes > Bacteria > Actinomycetota > Ornithinimicrobium)
Genes are placed on KEGG's reference pathway by orthology. The organism may not use every step.
Class: Metabolism > Carbohydrate metabolism

GDP-Man biosynthesis, Fru-6P => GDP-Man (module M01000, complete in this genome)
Step 1: D-Fructose 6-phosphate <=> D-Mannose 6-phosphate. D-Mannose 6-phosphate <=> D-Fructose 6-phosphate (R00772, EC 5.3.1.8). Catalysed by mannose-6-phosphate isomerase: FY030_13275.
Step 2: D-Mannose 6-phosphate <=> D-Mannose 1-phosphate (R01818, EC 5.4.2.8). Catalysed by phosphomannomutase: FY030_04105, FY030_10645.
Step 3: D-Mannose 1-phosphate => GDP-mannose. GTP + D-Mannose 1-phosphate <=> Diphosphate + GDP-mannose (R00885, EC 2.7.7.13). Catalysed by mannose-1-phosphate guanylyltransferase: FY030_10765.

Further reactions
D-Fructose => D-Fructose 6-phosphate. ATP + D-Fructose <=> ADP + D-Fructose 6-phosphate (R00760, EC 2.7.1.4). Catalysed by fructokinase: FY030_11745.
D-Fructose 6-phosphate => D-Fructose 1,6-bisphosphate. ATP + D-Fructose 6-phosphate <=> ADP + D-Fructose 1,6-bisphosphate (R00756, EC 2.7.1.11). Catalysed by 6-phosphofructokinase 1: FY030_11780; ATP-dependent phosphofructokinase / diphosphate-dependent phosphofructokinase: FY030_15075, FY030_15835.
D-Fructose 1,6-bisphosphate => D-Fructose 6-phosphate. D-Fructose 1,6-bisphosphate + H2O <=> D-Fructose 6-phosphate + Orthophosphate (R00762, EC 3.1.3.11). Catalysed by fructose-1,6-bisphosphatase II: glpX (FY030_11740).
D-Fructose 6-phosphate <=> D-Fructose 1,6-bisphosphate. Diphosphate + D-Fructose 6-phosphate <=> Orthophosphate + D-Fructose 1,6-bisphosphate (R00764, EC 2.7.1.90). Catalysed by ATP-dependent phosphofructokinase / diphosphate-dependent phosphofructokinase: FY030_15075, FY030_15835.
D-Fructose 1,6-bisphosphate <=> D-Glyceraldehyde 3-phosphate. D-Fructose 1,6-bisphosphate <=> Glycerone phosphate + D-Glyceraldehyde 3-phosphate (R01068, EC 4.1.2.13). Catalysed by fructose-bisphosphate aldolase, class II: fbaA (FY030_01360).
D-Glyceraldehyde 3-phosphate <=> Glycerone phosphate (R01015, EC 5.3.1.1). Catalysed by triosephosphate isomerase (TIM): FY030_08475.
D-Fructose 1-phosphate <=> Glycerone phosphate + D-Glyceraldehyde (R02568, EC 4.1.2.13). Catalysed by fructose-bisphosphate aldolase, class II: fbaA.
Fructan => D-Fructose. Fructan(n+1) + H2O <=> D-Fructose + Fructan(n) (R00879, EC 3.2.1.80). Catalysed by fructan beta-fructosidase: FY030_11305.
D-Sorbitol <=> D-Fructose. D-Sorbitol + NAD+ <=> D-Fructose + NADH + H+ (R00875, EC 1.1.1.14). Catalysed by L-iditol 2-dehydrogenase: FY030_11385.
alpha-D-Glucose <=> D-Fructose (R00878, EC 5.3.1.5). Catalysed by xylose isomerase: FY030_06710.
D-Allose 6-phosphate <=> D-Allulose 6-phosphate (R09030, EC 5.3.1.6). Catalysed by ribose 5-phosphate isomerase B: FY030_03695.
L-Fucose => L-Fucono-1,5-lactone. L-Fucose + NAD+ <=> L-Fucono-1,5-lactone + NADH + H+ (R08926, EC 1.1.1.122). Catalysed by D-threo-aldose 1-dehydrogenase: FY030_12930.
L-Fuconate => 2-Dehydro-3-deoxy-L-fuconate. L-Fuconate <=> 2-Dehydro-3-deoxy-L-fuconate + H2O (R03688, EC 4.2.1.68). Catalysed by L-fuconate dehydratase: FY030_12925.
Mannitol <=> D-Fructose. Mannitol + NAD+ <=> D-Fructose + NADH + H+ (R00868, EC 1.1.1.67). Catalysed by mannitol 2-dehydrogenase: FY030_11380.
D-Mannitol 1-phosphate <=> Mannitol. D-Mannitol 1-phosphate + H2O <=> Mannitol + Orthophosphate (R02167, EC 3.1.3.22). Catalysed by mannitol-1-/sugar-/sorbitol-6-phosphatase: FY030_10335.

Modules complete in this genome
GDP-Man biosynthesis, Fru-6P => GDP-Man (M01000)
